A KEGG organism pathway
Organism: Ectopseudomonas alcaliphila (Prokaryotes > Bacteria > other Gammaproteobacteria > Ectopseudomonas)
The steps and any description are KEGG's general ones. This genome's genes are matched to them by orthology.

Interactions and regulation (reference wiring, genes placed by orthology):
- Key: -> activation, -| inhibition, => induced expression, =| repressed expression, --- binding, -+- dissociation, ..> indirect effect, -/- lost interaction, ... state change.
- Orthophosphate is linked to UYA_23605 [phoR] (relation type not given)
- UYA_23605 [phoR] -> UYA_23610 [phoB] (phosphorylation)
- Magnesium cation is linked to UYA_15770 [phoQ] (relation type not given)
- UYA_15770 [phoQ] -> UYA_15775 [phoP] (phosphorylation)
- Polymyxin B is linked to UYA_15770 [phoQ] (relation type not given)
- Potassium cation is linked to UYA_01705 [envZ] (relation type not given)
- UYA_01705 [envZ] -> UYA_01700 [ompR] (phosphorylation)
- UYA_16640 [rstB] -> UYA_16645 [rstA] (phosphorylation)
- UYA_21915 [creC] -> UYA_21920 [creB] (phosphorylation)
- UYA_09800 [cpxR] => UYA_07700 [degP]
- UYA_08730 [csrA] => UYA_09025 [barA]
- UYA_09025 [barA] -> UYA_11500 [uvrY]/UYA_14160 [uvrY] (phosphorylation)
- Copper is linked to UYA_12450 [cusS]/UYA_21465 [cusS]/UYA_21585 [cusS] (relation type not given)
- UYA_12450 [cusS]/UYA_21465 [cusS]/UYA_21585 [cusS] -> UYA_12445 [cusR]/UYA_21460 [cusR]/UYA_21580 [cusR] (phosphorylation)
- UYA_12445 [cusR]/UYA_21460 [cusR]/UYA_21580 [cusR] => UYA_10410 [cusF]; UYA_12340 [cusB]/UYA_21355 [cusB]; UYA_12345 [cusA]/UYA_21360 [cusA]
- L-Noradrenaline/L-Adrenaline -> UYA_17220 [qseC]/UYA_21285 [qseC]
- UYA_17220 [qseC]/UYA_21285 [qseC] -> UYA_17215 [qseB]/UYA_21290 [qseB] (phosphorylation)
- UYA_17215 [qseB]/UYA_21290 [qseB] => UYA_15010 [fliC]; UYA_14860 [fliA]; motC/UYA_02900 [motA]
- UYA_07645 [tctE] -> UYA_07640 [tctD] (phosphorylation)
- UYA_07640 [tctD] => UYA_00955 [tctA] group (UYA_00955 [tctA], UYA_05450 [tctA], UYA_05675 [tctA], UYA_07620 [tctA], UYA_20290 [tctA]); UYA_00960 [tctB] group (UYA_00960 [tctB], UYA_05445 [tctB], UYA_05680 [tctB], UYA_07625 [tctB], UYA_20285 [tctB]); UYA_05685 [tctC] group (UYA_05685 [tctC], UYA_05440 [tctC], UYA_07630 [tctC], UYA_20295 [tctC], UYA_00965 [tctC])
- glnD -> UYA_21445 [glnB]
- UYA_21445 [glnB] -> UYA_22090 [glnL]
- UYA_22090 [glnL] -> UYA_22095 [glnG] (phosphorylation)
- UYA_22095 [glnG] => UYA_01610 [glnA] group (UYA_01610 [glnA], UYA_01615 [glnA], UYA_03225 [glnA], UYA_10490 [glnA], UYA_15200 [glnA], UYA_22075 [glnA], UYA_23385 [glnA], UYA_24135 [glnA])
- Nitrogen is linked to UYA_22090 [glnL] (relation type not given)
- Succinate/(S)-Malate/L-Aspartate is linked to UYA_23105 [dctB]/UYA_24280 [dctB] (relation type not given)
- UYA_23105 [dctB]/UYA_24280 [dctB] -> UYA_23110 [dctD]/UYA_24275 [dctD] (phosphorylation)
- UYA_04750 [pilS] -> the complex of UYA_04745 [pilR] + UYA_04255 [rpoN] (phosphorylation)
- UYA_00800 [kinB] -> UYA_00805 [algB] (phosphorylation)
- UYA_00805 [algB] => UYA_04885 [algD]/UYA_15320 [algD]
- L-Noradrenaline/L-Adrenaline is linked to UYA_17220 [qseC]/UYA_21285 [qseC] (relation type not given)
- the complex of UYA_01920 [pilJ] + UYA_01930 [chpA] + UYA_01915 [pilI] -> UYA_01905 [pilG]; UYA_01910 [pilH] (phosphorylation)
- the complex of UYA_14845 [cheA] + UYA_09635 [aer] group (UYA_09635 [aer], UYA_14465 [aer], UYA_01165 [mcp], UYA_03550 [mcp], UYA_03830 [mcp], UYA_05660 [mcp], UYA_06445 [mcp], UYA_08955 [mcp], UYA_10425 [mcp], UYA_11015 [mcp], UYA_11130 [mcp], UYA_12150 [mcp], UYA_12235 [mcp], UYA_13875 [mcp], UYA_13885 [mcp], UYA_15475 [mcp], UYA_15985 [mcp], UYA_16400 [mcp], UYA_16590 [mcp], UYA_17400 [mcp], UYA_18265 [mcp], UYA_19145 [mcp], UYA_20330 [mcp], UYA_23410 [mcp]) + UYA_14815 [cheW]/UYA_14820 [cheW] -> UYA_09130 [cheY]/UYA_14855 [cheY]; UYA_00780 [cheB]/UYA_14840 [cheB]; UYA_08170 [cheV]/UYA_12285 [cheV]/UYA_15170 [cheV] (phosphorylation)
- UYA_00780 [cheB]/UYA_14840 [cheB] -| UYA_09635 [aer] group (demethylation)
- UYA_00775 [cheR]/UYA_15165 [cheR] -> UYA_09635 [aer] group (methylation)
- UYA_01930 [chpA] -> UYA_01935 [chpB] (phosphorylation)
- UYA_01935 [chpB] -| UYA_01920 [pilJ] (demethylation)
- UYA_01925 [pilK] -> UYA_01920 [pilJ] (methylation)
- Fe-enterobactin is linked to UYA_09035 [pfeS] (relation type not given)
- UYA_09035 [pfeS] -> UYA_09030 [pfeR] (phosphorylation)
- UYA_01300 [algZ] -> UYA_01305 [algR] (phosphorylation)
- UYA_01305 [algR] => UYA_04885 [algD]/UYA_15320 [algD]
- UYA_14980 [flrA] => UYA_14975 [flrB]
- UYA_14975 [flrB] -> UYA_14970 [flrC] (phosphorylation)
- UYA_04255 [rpoN] => UYA_14975 [flrB]
- UYA_04255 [rpoN] => UYA_21970 [aauS]
- UYA_21970 [aauS] -> UYA_21975 [aauR] (phosphorylation)
- UYA_21975 [aauR] => UYA_21965 [gltL]; UYA_21960 [gltK]; UYA_21955 [gltJ]; UYA_21950 [gltI]
- L-Glutamate is linked to UYA_21970 [aauS] (relation type not given)
- UYA_04140 [regB] -> UYA_04145 [regA] (phosphorylation)
- UYA_04145 [regA] => UYA_04430 [UQCRFS1]; UYA_04435 [CYTB]; UYA_04440 [CYC1]; UYA_10675 [ccoN]/UYA_10695 [ccoN]/UYA_16350 [ccoN]; UYA_10670 [ccoO]/UYA_10690 [ccoO]; UYA_10665 [ccoQ]/UYA_10685 [ccoQ]; UYA_10660 [ccoP]/UYA_10680 [ccoP]; UYA_03610 [cydA]; UYA_03615 [cydB]
- UYA_14420 [sagS] -> UYA_14925 [hptB] (phosphorylation)
- UYA_14925 [hptB] -> UYA_14930 [hsbR] (phosphorylation)
- UYA_14930 [hsbR] -| UYA_14935 [hsbA] (phosphorylation)
- UYA_14935 [hsbA] -| UYA_15180 [flgM]
- UYA_15180 [flgM] -| UYA_14860 [fliA]
- UYA_11030 [two-component system, sensor histidine kinase] -> UYA_14925 [hptB] (phosphorylation)
- UYA_14215 [two-component system, sensor histidine kinase] -> UYA_14925 [hptB] (phosphorylation)

Genes:
- UYA_23605: phosphate regulon sensor histidine kinase PhoR [K07636; EC 2.7.13.3]
- UYA_23610: phosphate regulon transcriptional regulatory protein PhoB [K07657]
- UYA_00820: phosphate-binding protein [K02040]
- UYA_11195: hypothetical protein [K02040]
- UYA_15770: histidine kinase [K07637; EC 2.7.13.3]
- UYA_15775: DNA-binding response regulator [K07660]
- UYA_01705: two-component sensor histidine kinase [K07638; EC 2.7.13.3]
- UYA_01700: two-component system response regulator OmpR [K07659]
- UYA_09800: DNA-binding response regulator [K07662]
- UYA_16640: two-component sensor histidine kinase [K07639; EC 2.7.13.3]
- UYA_16645: DNA-binding response regulator [K07661]
- UYA_07700: serine peptidase [K04771; EC 3.4.21.107]
- UYA_21915: two-component system sensor histidine kinase CreC [K07641; EC 2.7.13.3]
- UYA_21920: two-component system response regulator CreB [K07663]
- UYA_11225: efflux transporter periplasmic adaptor subunit [K07799]
- UYA_11230: multidrug transporter subunit MdtC [K07788]
- UYA_11235: acriflavine resistance protein B [K07789]
- UYA_12450: two-component sensor histidine kinase [K07644; EC 2.7.13.3]
- UYA_21465: two-component sensor histidine kinase [K07644; EC 2.7.13.3]
- UYA_21585: two-component sensor histidine kinase [K07644; EC 2.7.13.3]
- UYA_12445: DNA-binding response regulator [K07665]
- UYA_21460: DNA-binding response regulator [K07665]
- UYA_21580: DNA-binding response regulator [K07665]
- UYA_10410: RND transporter [K07810]
- UYA_12340: efflux transporter periplasmic adaptor subunit [K07798]
- UYA_21355: efflux transporter periplasmic adaptor subunit [K07798]
- UYA_12345: cation transporter [K07787]
- UYA_21360: cation transporter [K07787]
- UYA_17220: two-component sensor histidine kinase [K07645; EC 2.7.13.3]
- UYA_21285: two-component sensor histidine kinase [K07645; EC 2.7.13.3]
- UYA_17215: DNA-binding response regulator [K07666]
- UYA_21290: DNA-binding response regulator [K07666]
- UYA_15010: flagellin [K02406]
- UYA_14860: RNA polymerase sigma factor FliA [K02405]
- UYA_02900: flagellar motor stator protein MotA [K02556]
- motC (UYA_14835): flagellar motor protein [K02556]
- UYA_07645: histidine kinase [K07649; EC 2.7.13.3]
- UYA_07640: DNA-binding response regulator [K07774]
- UYA_00955: C4-dicarboxylate ABC transporter permease [K07793]
- UYA_05450: tripartite tricarboxylate transporter TctA [K07793]
- UYA_05675: Tat pathway signal protein [K07793]
- UYA_07620: tripartite tricarboxylate transporter TctA [K07793]
- UYA_20290: C4-dicarboxylate ABC transporter permease [K07793]
- UYA_00960: hypothetical protein [K07794]
- UYA_05445: hypothetical protein [K07794]
- UYA_05680: hypothetical protein [K07794]
- UYA_07625: hypothetical protein [K07794]
- UYA_20285: hypothetical protein [K07794]
- UYA_05685: protein TctC [K07795]
- UYA_05440: tricarboxylic transporter [K07795]
- UYA_07630: tricarboxylic transporter [K07795]
- UYA_20295: tricarboxylate transport protein TctC [K07795]
- UYA_00965: ABC transporter substrate-binding protein [K07795]
- UYA_00680: cytochrome B [K02259; EC 1.17.99.9]
- UYA_00005: chromosomal replication initiation protein DnaA [K02313]
- UYA_00115: hypothetical protein [K14205; EC 2.3.2.3]
- UYA_05965: porin [K18093; EC 3.4.21.-]
- UYA_21750: porin [K18093; EC 3.4.21.-]
- UYA_09035: two-component sensor histidine kinase [K19609; EC 2.7.13.3]
- UYA_09030: DNA-binding response regulator [K19610]
- UYA_01300: alginate O-acetyltransferase [K08082; EC 2.7.13.3]
- UYA_01305: DNA-binding response regulator [K08083]
- UYA_04885: GDP-mannose dehydrogenase [K00066; EC 1.1.1.132]
- UYA_15320: GDP-mannose dehydrogenase [K00066; EC 1.1.1.132]
- UYA_09470: DNA-binding response regulator [K07684]
- UYA_14165: histidine kinase [K07675; EC 2.7.13.3]
- UYA_09025: hybrid sensor histidine kinase/response regulator [K07678; EC 2.7.13.3]
- UYA_11500: DNA-binding response regulator [K07689]
- UYA_14160: DNA-binding response regulator [K07689]
- UYA_08730: carbon storage regulator [K03563]
- glnD (UYA_16175): [protein-PII] uridylyltransferase [K00990; EC 2.7.7.59]
- UYA_21445: transcriptional regulator [K04751]
- UYA_22090: PAS domain-containing sensor histidine kinase [K07708; EC 2.7.13.3]
- UYA_22095: nitrogen regulation protein NR(I) [K07712]
- UYA_01610: gamma-glutamylputrescine synthetase [K01915; EC 6.3.1.2]
- UYA_01615: glutamine synthetase [K01915; EC 6.3.1.2]
- UYA_03225: glutamine synthetase [K01915; EC 6.3.1.2]
- UYA_10490: glutamine synthetase [K01915; EC 6.3.1.2]
- UYA_15200: glutamate--ammonia ligase [K01915; EC 6.3.1.2]
- UYA_22075: type I glutamate--ammonia ligase [K01915; EC 6.3.1.2]
- UYA_23385: glutamine synthetase [K01915; EC 6.3.1.2]
- UYA_24135: glutamine synthetase [K01915; EC 6.3.1.2]
- UYA_18705: Fis family transcriptional regulator [K07713]
- UYA_05390: short-chain fatty acid transporter [K02106]
- UYA_03605: acetyl-CoA acetyltransferase [K00626; EC 2.3.1.9]
- UYA_05395: acetyl-CoA acetyltransferase [K00626; EC 2.3.1.9]
- UYA_10730: acetyl-CoA acetyltransferase [K00626; EC 2.3.1.9]
- UYA_13525: acetyl-CoA acetyltransferase [K00626; EC 2.3.1.9]
- UYA_19110: acetyl-CoA acetyltransferase [K00626; EC 2.3.1.9]
- UYA_23105: ATPase [K10125; EC 2.7.13.3]
- UYA_24280: two-component sensor histidine kinase [K10125; EC 2.7.13.3]
- UYA_23110: Fis family transcriptional regulator [K10126]
- UYA_24275: C4-dicarboxylate ABC transporter [K10126]
- UYA_04750: PAS domain-containing sensor histidine kinase [K02668; EC 2.7.13.3]
- UYA_04745: sigma-54-dependent Fis family transcriptional regulator [K02667]
- UYA_04255: RNA polymerase factor sigma-54 [K03092]
- UYA_00800: PAS domain-containing sensor histidine kinase [K11383; EC 2.7.13.3]
- UYA_00805: sigma-54-dependent Fis family transcriptional regulator [K11384]
- UYA_00775: chemotaxis protein CheR [K00575; EC 2.1.1.80]
- UYA_15165: chemotaxis protein [K00575; EC 2.1.1.80]
- UYA_01165: chemotaxis protein [K03406]
- UYA_03550: chemotaxis protein [K03406]
- UYA_03830: chemotaxis protein [K03406]
- UYA_05660: chemotaxis protein [K03406]
- UYA_06445: chemotaxis protein [K03406]
- UYA_08955: chemotaxis protein [K03406]
- UYA_10425: chemotaxis protein [K03406]
- UYA_11015: chemotaxis protein [K03406]
- UYA_11130: chemotaxis protein [K03406]
- UYA_12150: chemotaxis protein [K03406]
- UYA_12235: chemotaxis protein [K03406]
- UYA_13875: chemotaxis protein [K03406]
- UYA_13885: chemotaxis protein [K03406]
- UYA_15475: chemotaxis protein [K03406]
- UYA_15985: hypothetical protein [K03406]
- UYA_16400: chemotaxis protein [K03406]
- UYA_16590: chemotaxis protein [K03406]
- UYA_17400: chemotaxis protein [K03406]
- UYA_18265: chemotaxis protein [K03406]
- UYA_19145: chemotaxis protein [K03406]
- UYA_20330: chemotaxis protein [K03406]
- UYA_23410: chemotaxis protein [K03406]
- UYA_09635: chemotaxis protein [K03776]
- UYA_14465: chemotaxis protein [K03776]
- UYA_14815: chemotaxis protein CheW [K03408]
- UYA_14820: chemotaxis protein CheW [K03408]
- UYA_14845: chemotaxis protein CheA [K03407; EC 2.7.13.3]
- UYA_09130: hypothetical protein [K03413]
- UYA_14855: histidine kinase [K03413]
- UYA_00780: chemotaxis protein CheB [K03412; EC 3.1.1.61, 3.5.1.44]
- UYA_14840: chemotaxis response regulator protein-glutamate methylesterase [K03412; EC 3.1.1.61, 3.5.1.44]
- UYA_08170: chemotaxis protein CheW [K03415]
- UYA_12285: chemotaxis protein CheW [K03415]
- UYA_15170: chemotaxis protein CheW [K03415]
- UYA_01925: methyltransferase [K02661]
- UYA_01920: chemotaxis protein [K02660]
- UYA_01915: chemotaxis protein CheW [K02659]
- UYA_01930: hybrid sensor histidine kinase/response regulator [K06596]
- UYA_01905: pilus assembly protein PilG [K02657]
- UYA_01910: two-component system response regulator [K02658]
- UYA_01935: chemotaxis protein CheB [K06597]
- UYA_01940: chemotaxis protein [K06598]
- UYA_11245: C4-dicarboxylate ABC transporter [K11688]
- UYA_16420: C4-dicarboxylate ABC transporter [K11688]
- UYA_16440: C4-dicarboxylate ABC transporter [K11688]
- UYA_23115: C4-dicarboxylate ABC transporter [K11688]
- UYA_16415: C4-dicarboxylate ABC transporter [K11689]
- UYA_23120: C4-dicarboxylate ABC transporter [K11689]
- UYA_15450: C4-dicarboxylate ABC transporter permease [K11690]
- UYA_16410: C4-dicarboxylate ABC transporter permease [K11690]
- UYA_20320: C4-dicarboxylate ABC transporter permease [K11690]
- UYA_21655: C4-dicarboxylate ABC transporter [K11690]
- UYA_22905: C4-dicarboxylate ABC transporter permease [K11690]
- UYA_23125: C4-dicarboxylate ABC transporter permease [K11690]
- UYA_11690: hypothetical protein [K14987]
- UYA_19875: DNA-binding response regulator [K14987]
- UYA_14980: sigma-54-dependent Fis family transcriptional regulator [K10941]
- UYA_14975: PAS domain-containing sensor histidine kinase [K10942; EC 2.7.13.3]
- UYA_14970: sigma-54-dependent Fis family transcriptional regulator [K10943]
- UYA_21970: two-component sensor histidine kinase [K17060; EC 2.7.13.3]
- UYA_21975: Fis family transcriptional regulator [K17061]
- UYA_21965: amino acid ABC transporter ATP-binding protein [K10004; EC 7.4.2.1]
- UYA_21960: amino acid ABC transporter permease [K10002]
- UYA_21955: amino acid ABC transporter permease [K10003]
- UYA_21950: ABC transporter [K10001]
- UYA_21015: transcriptional regulator Crp [K10914]
- UYA_23365: Crp/Fnr family transcriptional regulator [K10914]
- UYA_00630: glutaminase [K01425; EC 3.5.1.2]
- UYA_04140: histidine kinase [K15011; EC 2.7.13.3]
- UYA_04145: two-component system response regulator [K15012]
- UYA_04430: ubiquinol-cytochrome c reductase iron-sulfur subunit [K00411; EC 7.1.1.8]
- UYA_04435: cytochrome B [K00412]
- UYA_04440: cytochrome C [K00413]
- UYA_10675: cytochrome c oxidase, cbb3-type subunit I [K00404; EC 7.1.1.9]
- UYA_10695: cytochrome c oxidase, cbb3-type subunit I [K00404; EC 7.1.1.9]
- UYA_16350: cytochrome c oxidase, cbb3-type subunit I [K00404; EC 7.1.1.9]
- UYA_10670: cytochrome c oxidase, cbb3-type subunit II [K00405]
- UYA_10690: cytochrome c oxidase, cbb3-type subunit II [K00405]
- UYA_10665: cytochrome oxidase [K00407]
- UYA_10685: cytochrome oxidase [K00407]
- UYA_10660: cytochrome c oxidase, cbb3-type subunit III [K00406]
- UYA_10680: cytochrome c oxidase, cbb3-type subunit III [K00406]
- UYA_03610: cytochrome D ubiquinol oxidase subunit I [K00425; EC 7.1.1.7]
- UYA_03615: cytochrome d ubiquinol oxidase subunit II [K00426; EC 7.1.1.7]
- UYA_02830: channel protein TolC [K12340]
- UYA_05800: hypothetical protein [K12340]
- UYA_08395: protein-tyrosine-phosphatase [K25307; EC 3.1.3.48]
- UYA_10360: RNA polymerase subunit sigma [K23514]
- UYA_10355: amino acid ABC transporter substrate-binding protein [K07165]
- UYA_13850: DUF4880 domain-containing protein [K07165]
- UYA_14420: hybrid sensor histidine kinase/response regulator [K20973; EC 2.7.13.3]
- UYA_11030: hybrid sensor histidine kinase/response regulator [K20974; EC 2.7.13.3]
- UYA_14215: hybrid sensor histidine kinase/response regulator [K20975; EC 2.7.13.3]
- UYA_14925: histidine kinase [K20976]
- UYA_14930: fused response regulator/phosphatase [K20977]
- UYA_14935: anti-anti-sigma factor [K20978]
- UYA_15180: flagellar biosynthesis anti-sigma factor FlgM [K02398]

Name of this pathway: Two-component system - Ectopseudomonas alcaliphila
KEGG pathway pall02020
Class: Environmental Information Processing > Signal transduction
